A KEGG organism pathway
Organism: Pseudomonas mosselii (Prokaryotes > Bacteria > other Gammaproteobacteria > Pseudomonas)
Derived from the reference map by orthology, which does not show that the pathway is active here.
Only part of this genome's gene assignments is listed here.

[Reactions]
Malonyl-CoA + Acyl-carrier protein => Malonyl-[acyl-carrier protein]. Malonyl-CoA + Acyl-carrier protein <=> CoA + Malonyl-[acyl-carrier protein] (R01626, EC 2.3.1.39). Catalysed by [acyl-carrier-protein] S-malonyltransferase: fabD (CLJ08_04885).

The pathway described above: Mycolic acid biosynthesis - Pseudomonas mosselii
KEGG pathway pmol00074
Class: Metabolism > Lipid metabolism
